L-histidine biosynthesis in Salana multivorans

Class: Amino-acid biosynthesis. Proteins placed by automatic annotation (unreviewed entries).

Sub-pathway: L-histidine from 5-phospho-alpha-D-ribose 1-diphosphate
Step 1 of 9: ATP phosphoribosyltransferase (EC 2.4.2.17). Genes: hisG (EDD28_2978, A0A3N2D1A5)
  1-(5-phospho-beta-D-ribosyl)-ATP + diphosphate = 5-phospho-alpha-D-ribose 1-diphosphate + ATP [RHEA:18473]
Step 2 of 9: phosphoribosyl-ATP diphosphatase (EC 3.6.1.31). Genes: hisE (EDD28_2979, A0A3N2D1D0)
  1-(5-phospho-beta-D-ribosyl)-ATP + H2O = 1-(5-phospho-beta-D-ribosyl)-5'-AMP + diphosphate + H(+) [RHEA:22828]
Step 3 of 9: phosphoribosyl-AMP cyclohydrolase (EC 3.5.4.19); phosphoribosyl-ATP diphosphatase (EC 3.6.1.31). Genes: hisI (EDD28_2841, A0A3N2D1A3)
  1-(5-phospho-beta-D-ribosyl)-5'-AMP + H2O = 1-(5-phospho-beta-D-ribosyl)-5-[(5-phospho-beta-D-ribosylamino)methylideneamino]imidazole-4-carboxamide [RHEA:20049]
  1-(5-phospho-beta-D-ribosyl)-ATP + H2O = 1-(5-phospho-beta-D-ribosyl)-5'-AMP + diphosphate + H(+) [RHEA:22828]
Step 4 of 9: 1-(5-phosphoribosyl)-5-[(5-phosphoribosylamino)methylideneamino]imidazole-4-carboxamide isomerase (EC 5.3.1.16). Genes: hisA (EDD28_3245, A0A3N2D223)
  1-(5-phospho-beta-D-ribosyl)-5-[(5-phospho-beta-D-ribosylamino)methylideneamino]imidazole-4-carboxamide = 5-[(5-phospho-1-deoxy-D-ribulos-1-ylimino)methylamino]-1-(5-phospho-beta-D-ribosyl)imidazole-4-carboxamide [RHEA:15469]
Step 5 of 9: imidazole glycerol-phosphate synthase (EC 4.3.2.10). Genes: hisF (EDD28_2837, A0A3N2D1T0)
  5-[(5-phospho-1-deoxy-D-ribulos-1-ylimino)methylamino]-1-(5-phospho-beta-D-ribosyl)imidazole-4-carboxamide + L-glutamine = D-erythro-1-(imidazol-4-yl)glycerol 3-phosphate + 5-amino-1-(5-phospho-beta-D-ribosyl)imidazole-4-carboxamide + L-glutamate + H(+) [RHEA:24793]
Step 5 of 9: imidazole glycerol-phosphate synthase (EC 4.3.2.10); glutaminase (EC 3.5.1.2). Genes: hisH (EDD28_3246, A0A3N2D2E0)
  5-[(5-phospho-1-deoxy-D-ribulos-1-ylimino)methylamino]-1-(5-phospho-beta-D-ribosyl)imidazole-4-carboxamide + L-glutamine = D-erythro-1-(imidazol-4-yl)glycerol 3-phosphate + 5-amino-1-(5-phospho-beta-D-ribosyl)imidazole-4-carboxamide + L-glutamate + H(+) [RHEA:24793]
  L-glutamine + H2O = L-glutamate + NH4(+) [RHEA:15889]
Step 6 of 9: imidazoleglycerol-phosphate dehydratase (EC 4.2.1.19). Genes: hisB (EDD28_3249, A0A3N2D248)
  D-erythro-1-(imidazol-4-yl)glycerol 3-phosphate = 3-(imidazol-4-yl)-2-oxopropyl phosphate + H2O [RHEA:11040]
Step 7 of 9: histidinol-phosphate transaminase (EC 2.6.1.9). Genes: hisC (EDD28_3250, A0A3N2D221)
  L-histidinol phosphate + 2-oxoglutarate = 3-(imidazol-4-yl)-2-oxopropyl phosphate + L-glutamate [RHEA:23744]
Step 9 of 9: histidinol dehydrogenase (EC 1.1.1.23). Genes: hisD (EDD28_3254, A0A3N2D220)
  L-histidinol + 2 NAD(+) + H2O = L-histidine + 2 NADH + 3 H(+) [RHEA:20641]
